DTTP biosynthesis in Microlunatus kandeliicorticis

Class: Pyrimidine metabolism. Proteins placed by automatic annotation (unreviewed entries).

Member: thymidylate synthase (EC 2.1.1.45). Genes: thyA (FHX74_003792, A0A7W3IVQ4)
  dUMP + (6R)-5,10-methylene-5,6,7,8-tetrahydrofolate = 7,8-dihydrofolate + dTMP [RHEA:12104]
